Organism: Modestobacter roseus. Proteins placed by automatic annotation (unreviewed entries).

Member: glucuronate isomerase (EC 5.3.1.12). Genes: JD78_00570 (A0A562IMK3)
  D-glucuronate = D-fructuronate [RHEA:13049]

Pathway: pentose and glucuronate interconversion (carbohydrate metabolism) in Modestobacter roseus.
